A KEGG organism pathway
Organism: Candidatus Mycoplasma mahonii (Prokaryotes > Bacteria > Mycoplasmatota > Mycoplasma)
Genes are placed on KEGG's reference pathway by orthology. The organism may not use every step.
Only part of this genome's gene assignments is listed here.

[Reactions]
- Pyruvate + Thiamin diphosphate => 2-(alpha-Hydroxyethyl)thiamine diphosphate. Pyruvate + Thiamin diphosphate <=> 2-(alpha-Hydroxyethyl)thiamine diphosphate + CO2 (R00014, EC 1.2.4.1). Catalysed by pyruvate dehydrogenase E1 component subunit alpha: pdhA (O3I44_03610).
- 2-(alpha-Hydroxyethyl)thiamine diphosphate + Enzyme N6-(lipoyl)lysine <=> [Dihydrolipoyllysine-residue acetyltransferase] S-acetyldihydrolipoyllysine + Thiamin diphosphate (R03270, EC 1.2.4.1). Catalysed by pyruvate dehydrogenase E1 component subunit alpha: pdhA.
- [Dihydrolipoyllysine-residue acetyltransferase] S-acetyldihydrolipoyllysine <=> Acetyl-CoA + Enzyme N6-(dihydrolipoyl)lysine. Acetyl-CoA + Enzyme N6-(dihydrolipoyl)lysine <=> CoA + [Dihydrolipoyllysine-residue acetyltransferase] S-acetyldihydrolipoyllysine (R02569, EC 2.3.1.12). Catalysed by pyruvate dehydrogenase E2 component (dihydrolipoyllysine-residue acetyltransferase): O3I44_03620.
- Enzyme N6-(dihydrolipoyl)lysine <=> Enzyme N6-(lipoyl)lysine. Enzyme N6-(dihydrolipoyl)lysine + NAD+ <=> Enzyme N6-(lipoyl)lysine + NADH + H+ (R07618, EC 1.8.1.4). Catalysed by dihydrolipoyl dehydrogenase: lpdA (O3I44_00005).
- Phosphoenolpyruvate => Pyruvate. ATP + Pyruvate <=> ADP + Phosphoenolpyruvate (R00200, EC 2.7.1.40). Catalysed by pyruvate kinase: pyk (O3I44_00595).
- Phosphoenolpyruvate => Pyruvate. Nucleoside triphosphate + Pyruvate <=> NDP + Phosphoenolpyruvate (R02320, EC 2.7.1.40). Catalysed by pyruvate kinase: pyk.
- (R)-S-Lactoylglutathione => (R)-Lactate. (R)-S-Lactoylglutathione + H2O <=> Glutathione + (R)-Lactate (R01736, EC 3.1.2.6). Catalysed by hydroxyacylglutathione hydrolase: O3I44_00765.

The pathway described above: Pyruvate metabolism - Candidatus Mycoplasma mahonii
KEGG pathway mmah00620
Class: Metabolism > Carbohydrate metabolism
